Organism: Halanaerobium kushneri. Proteins placed by automatic annotation (unreviewed entries).

Sub-pathway: UDP-alpha-D-glucuronate from UDP-alpha-D-glucose
Step 1 of 1: UDP-glucose 6-dehydrogenase (EC 1.1.1.22). Genes: SAMN05421834_10443 (A0A1N6SH70)
  UDP-alpha-D-glucose + 2 NAD(+) + H2O = UDP-alpha-D-glucuronate + 2 NADH + 3 H(+) [RHEA:23596]

Pathway: UDP-alpha-D-glucuronate biosynthesis (nucleotide-sugar biosynthesis) in Halanaerobium kushneri.
